Nucleotide excision repair - Chryseobacterium daecheongense
KEGG pathway cdae03420
Organism: Chryseobacterium daecheongense (Prokaryotes > Bacteria > Bacteroidota > Chryseobacterium)
Derived from the reference map by orthology, which does not show that the pathway is active here.
Class: Genetic Information Processing > Replication and repair

Nucleotide excision repair (NER) is a mechanism to recognize and repair bulky DNA damage caused by compounds, environmental carcinogens, and exposure to UV-light. In humans hereditary defects in the NER pathway are linked to at least three diseases: xeroderma pigmentosum (XP), Cockayne syndrome (CS), and trichothiodystrophy (TTD). The repair of damaged DNA involves at least 30 polypeptides within two different sub-pathways of NER known as transcription-coupled repair (TCR-NER) and global genome repair (GGR-NER). TCR refers to the expedited repair of lesions located in the actively transcribed strand of genes by RNA polymerase II (RNAP II). In GGR-NER the first step of damage recognition involves XPC-hHR23B complex together with XPE complex (in prokaryotes, uvrAB complex). The following steps of GGR-NER and TCR-NER are similar.

## Genes
  mfd (MUU74_03705): transcription-repair coupling factor [K03723; EC 5.6.2.4]
  uvrA (MUU74_13025): excinuclease ABC subunit UvrA [K03701]
  uvrA (MUU74_14235): excinuclease ABC subunit UvrA [K03701]
  uvrB (MUU74_05710): excinuclease ABC subunit UvrB [K03702]
  uvrC (MUU74_02040): excinuclease ABC subunit UvrC [K03703]
  MUU74_00895: UvrD-helicase domain-containing protein [K03657; EC 5.6.2.4]
  polA (MUU74_00535): DNA polymerase I [K02335; EC 2.7.7.7]
  ligA (MUU74_00455): NAD-dependent DNA ligase LigA [K01972; EC 6.5.1.2]
